Organism: Nitrospira defluvii. Proteins placed by automatic annotation (unreviewed entries).

Member: cysteine desulfurase (EC 2.8.1.7). Genes: iscS (NIDE4024, D8P861)
  (sulfur carrier)-H + L-cysteine = (sulfur carrier)-SH + L-alanine [RHEA:43892]

Pathway: iron-sulfur cluster biosynthesis (cofactor biosynthesis) in Nitrospira defluvii.
